Organism: Oryza sativa Japonica Group
Source: MapMan bin assignment (MapMan store resource 541)

Outer ring (12):
LOC4326176, LOC4326570, LOC4326622, LOC4331780, LOC4332118, LOC4344798, LOC4345122, LOC4349688, LOC4351012, LOC4351405, LOC9266752, LOC9270217

Inner ring (5):
- LOC4330862 (protein CPR-5)
- LOC_Os02g10790
- LOC4340842
- LOC4324361 (protein CPR-5)
- LOC_Os10g06610

Linker subcomplex (2):
LOC4332834, LOC4336930

Transmembrane ring (1):
LOC4330343

Basket (4):
LOC4338497, LOC4352173, LOC_Os02g50799, LOC_Os03g57430

Central subcomplex (9):
LOC107275253 LOC4324750 LOC4325429 LOC4327063 LOC4339346 LOC4342961 LOC4347240 LOC4351597 LOC4351598

Cytoplasmic filaments (2):
- LOC4341994 (zinc finger CCCH domain-containing protein 46-like)
- LOC4344328

MapMan bin: Protein translocation > nucleus > nuclear pore complex (NPC)
Identifier: 23.5.1
Parent bin: Protein translocation > nucleus
Child terms with annotated genes: Protein translocation > nucleus > nuclear pore complex (NPC) > outer ring (12); Protein translocation > nucleus > nuclear pore complex (NPC) > inner ring (5); Protein translocation > nucleus > nuclear pore complex (NPC) > linker subcomplex (2); Protein translocation > nucleus > nuclear pore complex (NPC) > transmembrane ring (1); Protein translocation > nucleus > nuclear pore complex (NPC) > nuclear basket (4); Protein translocation > nucleus > nuclear pore complex (NPC) > central subcomplex (9); Protein translocation > nucleus > nuclear pore complex (NPC) > cytoplasmic filaments (2)
